Pentose and glucuronate interconversion in Vibrio superstes NBRC 103154

Class: Carbohydrate metabolism. Proteins placed by automatic annotation (unreviewed entries).

Member: glucuronate isomerase (EC 5.3.1.12). Genes: uxaC (VSU01S_10130, A0A511QN63)
  D-glucuronate = D-fructuronate [RHEA:13049]
  aldehydo-D-galacturonate = keto-D-tagaturonate [RHEA:27702]
